Phenylalanine, tyrosine and tryptophan biosynthesis - Nonomuraea fuscirosea
KEGG pathway nfs00400
Organism: Nonomuraea fuscirosea (Prokaryotes > Bacteria > Actinomycetota > Nonomuraea)
The steps and any description are KEGG's general ones. This genome's genes are matched to them by orthology.
Class: Metabolism > Amino acid metabolism

## Tryptophan biosynthesis, chorismate => tryptophan (module M00023, complete in this genome)
Step 1: Chorismate => Anthranilate. Chorismate + Ammonia <=> Anthranilate + Pyruvate + H2O (R00985, EC 4.1.3.27). Catalysed by anthranilate synthase: OIE67_23670. Alternatively: Chorismate + L-Glutamine <=> Anthranilate + Pyruvate + L-Glutamate (R00986, EC 4.1.3.27). Catalysed by anthranilate synthase: OIE67_23670.
Step 2: Anthranilate <=> N-(5-Phospho-D-ribosyl)anthranilate. N-(5-Phospho-D-ribosyl)anthranilate + Diphosphate <=> Anthranilate + 5-Phospho-alpha-D-ribose 1-diphosphate (R01073, EC 2.4.2.18). Catalysed by anthranilate phosphoribosyltransferase: trpD (OIE67_29000), trpD (OIE67_54405).
Step 3: N-(5-Phospho-D-ribosyl)anthranilate <=> 1-(2-Carboxyphenylamino)-1-deoxy-D-ribulose 5-phosphate (R03509, EC 5.3.1.24). Catalysed by phosphoribosylanthranilate isomerase: OIE67_23590; phosphoribosyl isomerase A: priA (OIE67_27985).
Step 4: 1-(2-Carboxyphenylamino)-1-deoxy-D-ribulose 5-phosphate <=> Indoleglycerol phosphate. 1-(2-Carboxyphenylamino)-1-deoxy-D-ribulose 5-phosphate <=> Indoleglycerol phosphate + CO2 + H2O (R03508, EC 4.1.1.48). Catalysed by indole-3-glycerol phosphate synthase: trpC (OIE67_27905).
Step 5: Indoleglycerol phosphate <=> L-Tryptophan. L-Serine + Indoleglycerol phosphate <=> L-Tryptophan + D-Glyceraldehyde 3-phosphate + H2O (R02722, EC 4.2.1.20). Catalysed by tryptophan synthase alpha chain: trpA (OIE67_18825), trpA (OIE67_27895); tryptophan synthase beta chain: trpB (OIE67_18820), trpB (OIE67_27900).

## Shikimate pathway, phosphoenolpyruvate + erythrose-4P => chorismate (module M00022, partly present)
Step 1: Phosphoenolpyruvate + D-Erythrose 4-phosphate => 2-Dehydro-3-deoxy-D-arabino-heptonate 7-phosphate. Phosphoenolpyruvate + D-Erythrose 4-phosphate + H2O <=> 2-Dehydro-3-deoxy-D-arabino-heptonate 7-phosphate + Orthophosphate (R01826, EC 2.5.1.54). Catalysed by 3-deoxy-7-phosphoheptulonate synthase: OIE67_26165, OIE67_49920.
Step 2: 2-Dehydro-3-deoxy-D-arabino-heptonate 7-phosphate => 3-Dehydroquinate. 2-Dehydro-3-deoxy-D-arabino-heptonate 7-phosphate <=> 3-Dehydroquinate + Orthophosphate (R03083, EC 4.2.3.4). Catalysed by 3-dehydroquinate synthase: aroB (OIE67_08480).
Step 3: 3-Dehydroquinate <=> 3-Dehydroshikimate. 3-Dehydroquinate <=> 3-Dehydroshikimate + H2O (R03084, EC 4.2.1.10). Catalysed by 3-dehydroquinate dehydratase II: aroQ (OIE67_08485).
Step 4: 3-Dehydroshikimate <=> Shikimate. Reaction R02413. No gene is listed for this step.
Step 5: Shikimate => Shikimate 3-phosphate. ATP + Shikimate <=> ADP + Shikimate 3-phosphate (R02412, EC 2.7.1.71). Catalysed by shikimate kinase: OIE67_01830, OIE67_08475.
Step 6: Shikimate 3-phosphate <=> 5-O-(1-Carboxyvinyl)-3-phosphoshikimate. Phosphoenolpyruvate + Shikimate 3-phosphate <=> Orthophosphate + 5-O-(1-Carboxyvinyl)-3-phosphoshikimate (R03460, EC 2.5.1.19). Catalysed by 3-phosphoshikimate 1-carboxyvinyltransferase: aroA (OIE67_00095), aroA (OIE67_07505).
Step 7: 5-O-(1-Carboxyvinyl)-3-phosphoshikimate => Chorismate. 5-O-(1-Carboxyvinyl)-3-phosphoshikimate <=> Chorismate + Orthophosphate (R01714, EC 4.2.3.5). Catalysed by chorismate synthase: aroC (OIE67_08470).

## Phenylalanine biosynthesis, chorismate => phenylpyruvate => phenylalanine (module M00024, partly present)
Step 1: Chorismate <=> Prephenate (R01715, EC 5.4.99.5). Catalysed by chorismate mutase: OIE67_49830; chorismate mutase: OIE67_28085, OIE67_39210; chorismate mutase: aroH (OIE67_27520).
Step 2: Prephenate => Phenylpyruvate. Prephenate <=> Phenylpyruvate + H2O + CO2 (R01373, EC 4.2.1.51). Catalysed by prephenate dehydratase: OIE67_21865, pheA (OIE67_48450).
Step 3: Phenylpyruvate <=> L-Phenylalanine. L-Phenylalanine + 2-Oxoglutarate <=> Phenylpyruvate + L-Glutamate (R00694, EC 2.6.1.1, 2.6.1.9). Catalysed by aspartate aminotransferase: OIE67_15330, OIE67_42385, OIE67_47130; histidinol-phosphate aminotransferase: OIE67_28010, hisC (OIE67_48975).

## Tyrosine biosynthesis, chorismate => HPP => tyrosine (module M00025, partly present)
Step 1: Chorismate <=> Prephenate. Reaction R01715 (OIE67_49830, OIE67_28085, OIE67_39210, aroH), as in step 1 of module M00024.
Step 2: Prephenate <=> 3-(4-Hydroxyphenyl)pyruvate. Prephenate + NAD+ <=> 3-(4-Hydroxyphenyl)pyruvate + CO2 + NADH + H+ (R01728, EC 1.3.1.12). Catalysed by prephenate dehydrogenase: OIE67_27515.
Step 3: 3-(4-Hydroxyphenyl)pyruvate <=> L-Tyrosine. L-Tyrosine + 2-Oxoglutarate <=> 3-(4-Hydroxyphenyl)pyruvate + L-Glutamate (R00734, EC 2.6.1.1, 2.6.1.9). Catalysed by aspartate aminotransferase: OIE67_15330, OIE67_42385, OIE67_47130; histidinol-phosphate aminotransferase: OIE67_28010, hisC.

## Further reactions
L-Arogenate => L-Phenylalanine. L-Arogenate <=> L-Phenylalanine + H2O + CO2 (R00691, EC 4.2.1.51). Catalysed by prephenate dehydratase: OIE67_21865, pheA.
3-Dehydroshikimate => 3,4-Dihydroxybenzoate. 3-Dehydroshikimate <=> 3,4-Dihydroxybenzoate + H2O (R01627, EC 4.2.1.118). Catalysed by 3-dehydroshikimate dehydratase: OIE67_10190.
Shikimate <=> 3-Dehydroshikimate. Shikimate + NAD+ <=> 3-Dehydroshikimate + NADH + H+ (R06847, EC 1.1.1.24). Catalysed by quinate/shikimate dehydrogenase (NAD+): OIE67_10185.
Indoleglycerol phosphate <=> Indole. Indoleglycerol phosphate <=> Indole + D-Glyceraldehyde 3-phosphate (R02340, EC 4.2.1.20). Catalysed by tryptophan synthase alpha chain: trpA; tryptophan synthase beta chain: trpB.
Indole => L-Tryptophan. L-Serine + Indole <=> L-Tryptophan + H2O (R00674, EC 4.2.1.20). Catalysed by tryptophan synthase alpha chain: trpA; tryptophan synthase beta chain: trpB.
Quinate <=> 3-Dehydroquinate. Quinate + NAD+ <=> 3-Dehydroquinate + NADH + H+ (R01872, EC 1.1.1.24). Catalysed by quinate/shikimate dehydrogenase (NAD+): OIE67_10185.

## Modules complete in this genome
Tryptophan biosynthesis, chorismate => tryptophan (M00023)
